Tricarboxylic acid cycle in Pseudothauera rhizosphaerae

Class: Carbohydrate metabolism. Proteins placed by automatic annotation (unreviewed entries).

Sub-pathway: isocitrate from oxaloacetate
Step 1 of 2: citrate synthase (unknown stereospecificity) (EC 2.3.3.16); citrate (Si)-synthase (EC 2.3.3.1). Genes: gltA (E6O51_19290, A0A4S4AEB6)
  oxaloacetate + acetyl-CoA + H2O = citrate + CoA + H(+) [RHEA:16845]
Step 1 of 2: citrate synthase (unknown stereospecificity) (EC 2.3.3.16); citrate (Si)-synthase (EC 2.3.3.1); 2-methylcitrate synthase (EC 2.3.3.5). Genes: prpC (E6O51_16860, A0A4S4AHC4)
  oxaloacetate + acetyl-CoA + H2O = citrate + CoA + H(+) [RHEA:16845]
  propanoyl-CoA + oxaloacetate + H2O = (2S,3S)-2-methylcitrate + CoA + H(+) [RHEA:23780]
Step 2 of 2: aconitate hydratase (EC 4.2.1.3). Genes: acnA (E6O51_19360, A0A4S4AC21)
  citrate = D-threo-isocitrate [RHEA:10336]
Step 2 of 2: aconitate hydratase (EC 4.2.1.3); 2-methylisocitrate dehydratase (EC 4.2.1.99). Genes: acnB (E6O51_19355, A0A4S4ACZ5)
  citrate = D-threo-isocitrate [RHEA:10336]
  (2S,3R)-3-hydroxybutane-1,2,3-tricarboxylate = 2-methyl-cis-aconitate + H2O [RHEA:17941]

Sub-pathway: succinate from succinyl-CoA (ligase route)
Step 1 of 1: succinate--CoA ligase (ADP-forming) (EC 6.2.1.5); succinate--CoA ligase (GDP-forming) (EC 6.2.1.4). Genes: sucD (E6O51_09530, A0A4S4AT02), sucC (E6O51_09535, A0A4V3WB28)
  succinate + ATP + CoA = succinyl-CoA + ADP + phosphate [RHEA:17661]
  GTP + succinate + CoA = succinyl-CoA + GDP + phosphate [RHEA:22120]

Sub-pathway: fumarate from succinate (eukaryal route)
Step 1 of 1: succinate dehydrogenase (EC 1.3.5.1). Genes: sdhA (E6O51_19305, A0A4S4ACZ0)
  a quinone + succinate = fumarate + a quinol [RHEA:40523]

Sub-pathway: (S)-malate from fumarate
Step 1 of 1: fumarate hydratase (EC 4.2.1.2). Genes: fumC (E6O51_19690, A0A4S4AB93)
  (S)-malate = fumarate + H2O [RHEA:12460]

Not placed at a step:
Other members. Genes: sdhD (E6O51_19310, A0A4S4AC14)
